Organism: Staphylococcus aureus subsp. aureus NCTC 8325. Proteins placed by automatic annotation (unreviewed entries).

Sub-pathway: N(1)-(5-phospho-D-ribosyl)glycinamide from 5-phospho-alpha-D-ribose 1-diphosphate
Step 1 of 2: amidophosphoribosyltransferase (EC 2.4.2.14). Genes: purF (SAOUHSC_01014, Q2FZI9)
  5-phospho-beta-D-ribosylamine + L-glutamate + diphosphate = 5-phospho-alpha-D-ribose 1-diphosphate + L-glutamine + H2O [RHEA:14905]
Step 2 of 2: phosphoribosylamine--glycine ligase (EC 6.3.4.13). Genes: purD (SAOUHSC_01018, Q2FZI5)
  5-phospho-beta-D-ribosylamine + glycine + ATP = N(1)-(5-phospho-beta-D-ribosyl)glycinamide + ADP + phosphate + H(+) [RHEA:17453]

Sub-pathway: N(2)-formyl-N(1)-(5-phospho-D-ribosyl)glycinamide from N(1)-(5-phospho-D-ribosyl)glycinamide (10-formyl THF route)
Step 1 of 1: phosphoribosylglycinamide formyltransferase 1 (EC 2.1.2.2). Genes: purN (SAOUHSC_01016, Q2FZI7)
  N(1)-(5-phospho-beta-D-ribosyl)glycinamide + (6R)-10-formyltetrahydrofolate = N(2)-formyl-N(1)-(5-phospho-beta-D-ribosyl)glycinamide + (6S)-5,6,7,8-tetrahydrofolate + H(+) [RHEA:15053]

Sub-pathway: 5-amino-1-(5-phospho-D-ribosyl)imidazole from N(2)-formyl-N(1)-(5-phospho-D-ribosyl)glycinamide
Step 1 of 2: phosphoribosylformylglycinamidine synthase (EC 6.3.5.3). Genes: purS (SAOUHSC_01011, Q2FZJ2)
  N(2)-formyl-N(1)-(5-phospho-beta-D-ribosyl)glycinamide + L-glutamine + ATP + H2O = 2-formamido-N(1)-(5-O-phospho-beta-D-ribosyl)acetamidine + L-glutamate + ADP + phosphate + H(+) [RHEA:17129]

Sub-pathway: 5-amino-1-(5-phospho-D-ribosyl)imidazole-4-carboxylate from 5-amino-1-(5-phospho-D-ribosyl)imidazole (N5-CAIR route)
Step 1 of 2: 5-(carboxyamino)imidazole ribonucleotide synthase (EC 6.3.4.18). Genes: purK (SAOUHSC_01009, Q2FZJ4)
  5-amino-1-(5-phospho-beta-D-ribosyl)imidazole + hydrogencarbonate + ATP = 5-carboxyamino-1-(5-phospho-D-ribosyl)imidazole + ADP + phosphate + 2 H(+) [RHEA:19317]
Step 2 of 2: 5-(carboxyamino)imidazole ribonucleotide mutase (EC 5.4.99.18). Genes: purE (SAOUHSC_01008, Q2FZJ5)
  5-carboxyamino-1-(5-phospho-D-ribosyl)imidazole + H(+) = 5-amino-1-(5-phospho-D-ribosyl)imidazole-4-carboxylate [RHEA:13193]

Pathway: IMP biosynthesis via de novo pathway (purine metabolism) in Staphylococcus aureus subsp. aureus NCTC 8325.
